Pathway: Caprolactam degradation - Hyphococcus flavus
KEGG pathway hfl00930
Organism: Hyphococcus flavus (Prokaryotes > Bacteria > Alphaproteobacteria > Hyphococcus)
Derived from the reference map by orthology, which does not show that the pathway is active here.
Class: Metabolism > Xenobiotics biodegradation and metabolism

## Reactions
- epsilon-Caprolactone => 6-Hydroxyhexanoic acid. epsilon-Caprolactone + H2O <=> 6-Hydroxyhexanoic acid (R03751, EC 3.1.1.17, 3.1.1.83). Catalysed by gluconolactonase: PUV54_07065; epsilon-lactone hydrolase: PUV54_00600, PUV54_08785.
- Adipyl-CoA => 5-Carboxy-2-pentenoyl-CoA. Adipyl-CoA + FAD <=> 5-Carboxy-2-pentenoyl-CoA + FADH2 (R06943, EC 1.3.99.-). Catalysed by acyl-CoA dehydrogenase: PUV54_11980.
- 5-Carboxy-2-pentenoyl-CoA => (3S)-3-Hydroxyadipyl-CoA. 5-Carboxy-2-pentenoyl-CoA + H2O <=> (3S)-3-Hydroxyadipyl-CoA (R06942, EC 4.2.1.17). Catalysed by enoyl-CoA hydratase: PUV54_12685; 3-hydroxyacyl-CoA dehydrogenase / enoyl-CoA hydratase / 3-hydroxybutyryl-CoA epimerase: PUV54_15395.
- (3S)-3-Hydroxyadipyl-CoA => 3-Oxoadipyl-CoA. (3S)-3-Hydroxyadipyl-CoA + NAD+ <=> 3-Oxoadipyl-CoA + NADH + H+ (R06941, EC 1.1.1.35). Catalysed by 3-hydroxyacyl-CoA dehydrogenase / enoyl-CoA hydratase / 3-hydroxybutyryl-CoA epimerase: PUV54_15395.
- Cyclohexyl isocyanide => N-Cyclohexylformamide. N-Cyclohexylformamide <=> Cyclohexyl isocyanide + H2O (R05771, EC 4.2.1.103). Catalysed by cyclohexyl-isocyanide hydratase: PUV54_03825.
